Carbon fixation in photosynthetic organisms in unclassified Flavonifractor (metagenomic species pangenome msp_0958)
Subsystem of Gut microbiome atlas model msp_0958, a genome-scale metabolic model of unclassified Flavonifractor (metagenomic species pangenome msp_0958). It holds 3 reactions.
The model file names no subsystems; reactions are grouped by the subsystem or pathway that their identifiers have in BiGG, VMH, KEGG or MetaCyc, so a group may be only a fragment of its pathway.

1. D-Fructose-6-phosphate D-erythrose-4-phosphate-lyase, EC 4.1.2.9, 4.1.2.22
   Phosphate + H+ + D-fructose-6-phosphate -> H2O + Acetylphosphate + D-Erythrose4-phosphate  (cytosol)

2. D-Fructose 6-phosphate:D-glyceraldehyde-3-phosphate glycolaldehyde, EC 2.2.1.1
   D-fructose-6-phosphate + Glyceraldehyde3-phosphate <-> D-Xylulose5-phosphate + D-Erythrose4-phosphate  (cytosol)

3. Sedoheptulose 1,7-bisphosphate D-glyceraldehyde-3-phosphate-lyase, EC 4.1.2.13
   Sedoheptulose 1,7-bisphosphate <-> Glycerone-phosphate + D-Erythrose4-phosphate  (cytosol)